Retinol metabolism - Microplitis demolitor
KEGG pathway mdl00830
Organism: Microplitis demolitor (Eukaryotes > Animals > Insects > Hymenoptera)
Projected from a reference pathway through KEGG orthologs, so not all of it need apply to this organism.
Class: Metabolism > Metabolism of cofactors and vitamins

## Reactions
Retinoate => all-trans-Retinoyl-beta-glucuronide. Retinoate + UDP-glucuronate <=> all-trans-Retinoyl-beta-glucuronide + UDP (R02902, EC 2.4.1.17). Catalysed by glucuronosyltransferase: 103569853, 103570435, 103572035, 103574187, 103575605, 103579667.
11-cis-Retinol => 11-cis-Retinyl palmitate. Palmitoyl-CoA + 11-cis-Retinol <=> CoA + 11-cis-Retinyl palmitate (R08381, EC 2.3.1.76). Catalysed by diacylglycerol O-acyltransferase 1: mdy (103568794).
9-cis-Retinol <=> 9-cis-Retinal. 9-cis-Retinol + NADP+ <=> 9-cis-Retinal + NADPH + H+ (R08383, EC 1.1.1.-). Catalysed by retinol dehydrogenase 12: 103574520, 103574614, 103575833.
Retinol <=> Retinal. Retinol + NAD+ <=> Retinal + NADH + H+ (R02124, EC 1.1.1.1, 1.1.1.105). Catalysed by S-(hydroxymethyl)glutathione dehydrogenase / alcohol dehydrogenase: Fdh (103576013); all-trans-retinol dehydrogenase (NAD+): 103575214, 103575215, firl (103575272).
Retinol => Retinyl ester. Acyl-CoA + Retinol <=> CoA + Retinyl ester (R02366, EC 2.3.1.76). Catalysed by diacylglycerol O-acyltransferase 1: mdy.
Retinol <=> Retinyl palmitate. Palmitoyl-CoA + Retinol <=> CoA + Retinyl palmitate (R02367, EC 2.3.1.76). Catalysed by diacylglycerol O-acyltransferase 1: mdy.
Retinol <=> Retinal. Retinol + NADP+ <=> Retinal + NADPH + H+ (R08379, EC 1.1.1.300). Catalysed by retinol dehydrogenase 12: 103574520, 103574614, 103575833.
